Lipoprotein biosynthesis (signal peptide cleavage) in Saccharomonospora viridis DSM 43017

Class: Protein modification. Proteins placed by automatic annotation (unreviewed entries).

Other members. Genes: lspA (Svir_27280, C7MV80)
